Organism: Thalassoglobus polymorphus. Proteins placed by automatic annotation (unreviewed entries).

Sub-pathway: 1-deoxy-D-xylulose 5-phosphate from D-glyceraldehyde 3-phosphate and pyruvate
Step 1 of 1: 1-deoxy-D-xylulose-5-phosphate synthase (EC 2.2.1.7). Genes: dxs (Mal48_05410, A0A517QI41)
  D-glyceraldehyde 3-phosphate + pyruvate + H(+) = 1-deoxy-D-xylulose 5-phosphate + CO2 [RHEA:12605]

Pathway: 1-deoxy-D-xylulose 5-phosphate biosynthesis (metabolic intermediate biosynthesis) in Thalassoglobus polymorphus.
